AGORA2 Thermus scotoductus SA 01: Aminosugar metabolism
Organism: Thermus scotoductus SA 01
11 reactions and 10 genes.

1. N-Acetylglucosamine-6-Phosphate Deacetylase, EC 3.5.1.25
   N-acetyl-D-glucosamine 6-phosphate(2-) + H2O → Acetate + D-Glucosamine 6-phosphate  (cytosol)
   Genes: TSC_RS05310

2. Glucosamine-6-Phosphate Deaminase, EC 3.5.99.6
   D-Glucosamine 6-phosphate + H2O → D-Fructose 6-phosphate + Ammonium  (cytosol)
   Genes: TSC_RS09725

3. Glutamine-Fructose-6-Phosphate Transaminase, EC 2.6.1.16
   D-Fructose 6-phosphate + L-glutamine → D-Glucosamine 6-phosphate + L-glutamate  (cytosol)
   Genes: TSC_RS11925

4. Hexosaminidase, EC 3.2.1.52
   N,N-diacetylchitobiose + H2O ⇌ 2 N-acetyl-D-glucosamine  (cytosol)
   Genes: TSC_RS05335

5. UDP-N-Acetylglucosamine Diphosphorylase, EC 2.7.7.23
   N-Acetyl-D-glucosamine 1-phosphate + H+ + UTP → Diphosphate + UDP-N-acetyl-alpha-D-glucosamine(2-)  (cytosol)
   Genes: TSC_RS11250 and TSC_RS11250

6. UDP-N-acetylglucosamine 2-epimerase, EC 5.1.3.14
   UDP-N-acetyl-alpha-D-glucosamine(2-) ⇌ UDP-N-acetyl-D-mannosamine  (cytosol)
   Genes: TSC_RS02595

7. beta-1,4-N-acetylmannosaminyltransferase, EC 2.4.1.187
   UDP-N-acetyl-D-mannosamine + Undecaprenyl diphospho N-acetyl-glucosamine ⇌ N-Acetyl-beta-D-mannosaminyl-1,4-N-acetyl-D- glucosaminyldiphosphoundecaprenol + H+ + UDP  (cytosol)
   Genes: TSC_RS03020

8. UDP-N-acetyl-D-glucosamine 2-epimerase (Hydrolysis), EC 3.2.1.183, 5.1.3.14, 5.1.3.7
   H2O + UDP-N-acetyl-alpha-D-glucosamine(2-) ⇌ N-acetyl-D-mannosamine + H+ + UDP  (cytosol)
   Genes: TSC_RS02595

9. UDP-N-Acetylglucosamine 4-Epimerase, EC 5.1.3.7
   UDP-N-acetyl-alpha-D-glucosamine(2-) ⇌ UDP-N-acetyl-D-galactosamine(2-)  (cytosol)
   Genes: TSC_RS04710

10. UDP-N-acetylglucosamine 1-carboxyvinyltransferase (EC 2.5.1.7)
   Phosphoenolpyruvate + UDP-N-acetyl-alpha-D-glucosamine(2-) ⇌ phosphate + UDP-N-acetyl-3-O-(1-carboxyvinyl)-D-glucosamine  (cytosol)
   Genes: TSC_RS03225

11. UDPgalactopyranose mutase, EC 5.4.99.9
   UDP-D-galactose(2-) → UDP-D-galacto-1,4-furanose  (cytosol)
   Genes: TSC_RS01435

Genes: TSC_RS05310, TSC_RS05335, TSC_RS09725, TSC_RS11925, TSC_RS03020, TSC_RS02595, TSC_RS04710, TSC_RS03225, TSC_RS11250, TSC_RS01435